Pathway: N-Glycan biosynthesis - Epinephelus fuscoguttatus (brown-marbled grouper)
KEGG pathway efo00510
Organism: Epinephelus fuscoguttatus (brown-marbled grouper) (Eukaryotes > Animals > Fishes > other Teleostei)
The steps and any description are KEGG's general ones. This genome's genes are matched to them by orthology.
Class: Metabolism > Glycan biosynthesis and metabolism

[N-glycan precursor biosynthesis (module M00055, complete in this genome)]
(1) Dolichyl phosphate => N-Acetyl-D-glucosaminyldiphosphodolichol. UDP-N-acetyl-alpha-D-glucosamine + Dolichyl phosphate <=> UMP + N-Acetyl-D-glucosaminyldiphosphodolichol (R05969, EC 2.7.8.15). Catalysed by UDP-N-acetylglucosamine--dolichyl-phosphate N-acetylglucosaminephosphotransferase: dpagt1 (125898672).
(2) N-Acetyl-D-glucosaminyldiphosphodolichol => N,N'-Chitobiosyldiphosphodolichol. UDP-N-acetyl-D-glucosamine + N-Acetyl-D-glucosaminyldiphosphodolichol <=> UDP + N,N'-Chitobiosyldiphosphodolichol (R05970, EC 2.4.1.141). Catalysed by beta-1,4-N-acetylglucosaminyltransferase: alg13 (125885891), zgc:92907 (125894948); beta-1,4-N-acetylglucosaminyltransferase: alg14 (125882135).
(3) N,N'-Chitobiosyldiphosphodolichol => (GlcNAc)2 (Man)1 (PP-Dol)1. GDP-D-mannose + N,N'-Chitobiosyldiphosphodolichol <=> GDP + G00003 (R05972, EC 2.4.1.142). Catalysed by beta-1,4-mannosyltransferase: alg1 (125879544).
(4) (GlcNAc)2 (Man)1 (PP-Dol)1 => (GlcNAc)2 (Man)2 (PP-Dol)1. GDP-D-mannose + G00003 <=> GDP + G00004 (R05973, EC 2.4.1.132). Catalysed by alpha-1,3/alpha-1,6-mannosyltransferase: alg2 (125893572).
(5) (GlcNAc)2 (Man)2 (PP-Dol)1 => (GlcNAc)2 (Man)3 (PP-Dol)1. GDP-D-mannose + G00004 <=> GDP + G00005 (R06238, EC 2.4.1.257). Catalysed by alpha-1,3/alpha-1,6-mannosyltransferase: alg2.
(6) (GlcNAc)2 (Man)3 (PP-Dol)1 => (GlcNAc)2 (Man)4 (PP-Dol)1. G00005 + GDP-D-mannose <=> G10526 + GDP (R06127, EC 2.4.1.131). Catalysed by alpha-1,2-mannosyltransferase: alg11 (125884921), 125899599.
(7) (GlcNAc)2 (Man)4 (PP-Dol)1 => (GlcNAc)2 (Man)5 (PP-Dol)1. G10526 + GDP-D-mannose <=> G00006 + GDP (R06128, EC 2.4.1.131). Catalysed by alpha-1,2-mannosyltransferase: alg11, 125899599.
(8) (GlcNAc)2 (Man)5 (PP-Dol)1 => (GlcNAc)2 (Man)6 (PP-Dol)1. Dolichyl phosphate D-mannose + G00006 <=> Dolichyl phosphate + G10595 (R06258, EC 2.4.1.258). Catalysed by alpha-1,3-mannosyltransferase: alg3 (125902852).
(9) (GlcNAc)2 (Man)6 (PP-Dol)1 => (GlcNAc)2 (Man)7 (PP-Dol)1. Dolichyl phosphate D-mannose + G10595 <=> Dolichyl phosphate + G10596 (R06259, EC 2.4.1.259). Catalysed by alpha-1,2-mannosyltransferase: alg9 (125898840).
(10) (GlcNAc)2 (Man)7 (PP-Dol)1 => (GlcNAc)2 (Man)8 (PP-Dol)1. Dolichyl phosphate D-mannose + G10596 <=> Dolichyl phosphate + G10597 (R06260, EC 2.4.1.260). Catalysed by alpha-1,6-mannosyltransferase: alg12 (125882758).
(11) (GlcNAc)2 (Man)8 (PP-Dol)1 => (GlcNAc)2 (Man)9 (PP-Dol)1. Dolichyl phosphate D-mannose + G10597 <=> Dolichyl phosphate + G00007 (R06261, EC 2.4.1.261). Catalysed by alpha-1,2-mannosyltransferase: alg9.
(12) From the substrate of step 1: Dolichyl phosphate => Dolichyl beta-D-glucosyl phosphate. UDP-glucose + Dolichyl phosphate <=> UDP + Dolichyl beta-D-glucosyl phosphate (R01005, EC 2.4.1.117). Catalysed by dolichyl-phosphate beta-glucosyltransferase: alg5 (125898866).
(13) Dolichyl beta-D-glucosyl phosphate + (GlcNAc)2 (Man)9 (PP-Dol)1 => (Glc)1 (GlcNAc)2 (Man)9 (PP-Dol)1. Dolichyl D-glucosyl phosphate + G00007 <=> Dolichyl phosphate + G10598 (R06262, EC 2.4.1.267). Catalysed by alpha-1,3-glucosyltransferase: alg6 (125896367).
(14) (Glc)1 (GlcNAc)2 (Man)9 (PP-Dol)1 => (Glc)2 (GlcNAc)2 (Man)9 (PP-Dol)1. Dolichyl D-glucosyl phosphate + G10598 <=> Dolichyl phosphate + G10599 (R06263, EC 2.4.1.265). Catalysed by alpha-1,3-glucosyltransferase: alg8 (125897771).
(15) (Glc)2 (GlcNAc)2 (Man)9 (PP-Dol)1 => (Glc)3 (GlcNAc)2 (Man)9 (PP-Dol)1. Dolichyl D-glucosyl phosphate + G10599 <=> Dolichyl phosphate + G00008 (R06264, EC 2.4.1.256). Catalysed by alpha-1,2-glucosyltransferase: alg10 (125882544).

[N-glycan biosynthesis, complex type (module M00075, complete in this genome)]
(1) (GlcNAc)3 (Man)5 (Asn)1 => (GlcNAc)3 (Man)3 (Asn)1. G00013 + 2 H2O <=> G00014 + 2 alpha-D-Mannose (R05984, EC 3.2.1.114). Catalysed by alpha-mannosidase II: man2a2 (125887197), man2a1 (125906294).
(2) (GlcNAc)3 (Man)3 (Asn)1 => (GlcNAc)4 (Man)3 (Asn)1. UDP-N-acetyl-D-glucosamine + G00014 <=> UDP + G00015 (R05985, EC 2.4.1.143). Catalysed by alpha-1,6-mannosyl-glycoprotein beta-1,2-N-acetylglucosaminyltransferase: mgat2 (125897284), si:ch73-91k6.2 (125897386).
(3) (GlcNAc)4 (Man)3 (Asn)1 => (GlcNAc)5 (Man)3 (Asn)1. UDP-N-acetyl-D-glucosamine + G00015 <=> UDP + G00019 (R05986, EC 2.4.1.144). Catalysed by beta-1,4-mannosyl-glycoprotein beta-1,4-N-acetylglucosaminyltransferase: mgat3b (125885434).
(4) From the product of step 2: (GlcNAc)4 (Man)3 (Asn)1 => (GlcNAc)5 (Man)3 (Asn)1. UDP-N-acetyl-D-glucosamine + G00015 <=> UDP + G00020 (R05987, EC 2.4.1.145). Catalysed by alpha-1,3-mannosylglycoprotein beta-1,4-N-acetylglucosaminyltransferase A/B: zgc:154054 (125894078), mgat4b (125894808), mgat4a (125899874).
(5) (GlcNAc)5 (Man)3 (Asn)1 => (GlcNAc)6 (Man)3 (Asn)1. UDP-N-acetyl-D-glucosamine + G00020 <=> UDP + G00021 (R05991, EC 2.4.1.155). Catalysed by alpha-1,3(6)-mannosylglycoprotein beta-1,6-N-acetyl-glucosaminyltransferase: mgat5 (125884675), 125899720.
(6) (GlcNAc)6 (Man)3 (Asn)1 => (GlcNAc)7 (Man)3 (Asn)1. Reaction R05992. No gene is listed for this step.
(7) From the product of step 2: (GlcNAc)4 (Man)3 (Asn)1 => Core fucose. GDP-L-fucose + G00015 <=> GDP + Core fucose (R05988, EC 2.4.1.68). Catalysed by glycoprotein 6-alpha-L-fucosyltransferase: fut8b (125897190).
(8) Core fucose => (Gal)2 (GlcNAc)4 (LFuc)1 (Man)3 (Asn)1. 2 UDP-D-galactose + Core fucose <=> 2 UDP + G00017 (R05989, EC 2.4.1.38). Catalysed by beta-1,4-galactosyltransferase 1: 125881893, 125881895, 125881896, 125881897, 125881898, 125882295, b4galt1l (125894959); beta-1,4-galactosyltransferase 2: b4galt2 (125902156); beta-1,4-galactosyltransferase 3: b4galt3 (125891348), si:dkey-199f5.8 (125892903).
(9) (Gal)2 (GlcNAc)4 (LFuc)1 (Man)3 (Asn)1 => DS 3. 2 CMP-N-acetylneuraminate + G00017 <=> 2 CMP + DS 3 (R05990, EC 2.4.3.1). Catalysed by beta-galactoside alpha-2,6-sialyltransferase (sialyltransferase 1): st6gal1 (125898751).

[N-glycan precursor trimming (module M00073, complete in this genome)]
(1) (Glc)3 (GlcNAc)2 (Man)9 (Asn)1 => (Glc)2 (GlcNAc)2 (Man)9 (Asn)1. H2O + G00009 <=> beta-D-Glucose + G00171 (R05979, EC 3.2.1.106). Catalysed by mannosyl-oligosaccharide glucosidase: mogs (125886222).
(2) (Glc)2 (GlcNAc)2 (Man)9 (Asn)1 => (Glc)1 (GlcNAc)2 (Man)9 (Asn)1. H2O + G00171 <=> D-Glucose + G00010 (R05980, EC 3.2.1.207). Catalysed by mannosyl-oligosaccharide alpha-1,3-glucosidase: ganabb (125894147).
(3) (Glc)1 (GlcNAc)2 (Man)9 (Asn)1 => (GlcNAc)2 (Man)9 (Asn)1. H2O + G00010 <=> D-Glucose + G00011 (R05981, EC 3.2.1.207). Catalysed by mannosyl-oligosaccharide alpha-1,3-glucosidase: ganabb.
(4) (GlcNAc)2 (Man)9 (Asn)1 => (GlcNAc)2 (Man)8 (Asn)1. H2O + G00011 <=> D-Mannose + G10694 (R06722, EC 3.2.1.209). Catalysed by endoplasmic reticulum Man9GlcNAc2 1,2-alpha-mannosidase: man1b1b (125890950), man1b1a (125905925).
(5) (GlcNAc)2 (Man)8 (Asn)1 => (GlcNAc)2 (Man)5 (Asn)1. G10694 + 3 H2O <=> G00012 + 3 D-Mannose (R12479, EC 3.2.1.113). Catalysed by mannosyl-oligosaccharide alpha-1,2-mannosidase: 125892532, man1a1 (125896784), man1a2 (125900190).

[Further reactions]
(Glc)3 (GlcNAc)2 (Man)9 (PP-Dol)1 + Protein asparagine => Dolichyl diphosphate + (Glc)3 (GlcNAc)2 (Man)9 (Asn)1. Protein asparagine + G00008 <=> Dolichyl diphosphate + G00009 (R05976, EC 2.4.99.18). Catalysed by dolichyl-diphosphooligosaccharide---protein glycosyltransferase subunit 4: ost4 (125897128); dolichyl-diphosphooligosaccharide---protein glycosyltransferase: stt3a (125899012), 125904246; dolichyl-diphosphooligosaccharide---protein glycosyltransferase subunit 1 (ribophorin I): rpn1 (125897834); dolichyl-diphosphooligosaccharide---protein glycosyltransferase subunit 2 (ribophorin II): rpn2 (125886775); dolichyl-diphosphooligosaccharide---protein glycosyltransferase subunit DAD1/OST2: dad1 (125902667); dolichyl-diphosphooligosaccharide---protein glycosyltransferase subunit DDOST/WBP1: ddost (125891654); dolichyl-diphosphooligosaccharide---protein glycosyltransferase subunit MAGT1/TUSC3: tusc3 (125886312), 125894703; oligosaccharyltransferase complex subunit OSTC: ostc (125883559); transmembrane protein 258: tmem258 (125888039); dolichyl-diphosphooligosaccharide--protein glycosyltransferase subunit KCP2: krtcap2 (125892926).
Dolichol => Dolichyl phosphate. CTP + Dolichol <=> CDP + Dolichyl phosphate (R01018, EC 2.7.1.108). Catalysed by dolichol kinase: dolk (125905995).
GDP-mannose + Dolichyl phosphate => Dolichyl phosphate D-mannose. GDP-mannose + Dolichyl phosphate <=> GDP + Dolichyl phosphate D-mannose (R01009, EC 2.4.1.83). Catalysed by dolichol-phosphate mannosyltransferase: dpm1 (125892240); dolichol phosphate-mannose biosynthesis regulatory protein: dpm2 (125905871); dolichol-phosphate mannosyltransferase subunit 3: dpm3 (125904652).
(GlcNAc)2 (Man)5 (Asn)1 => (GlcNAc)3 (Man)5 (Asn)1. UDP-N-acetyl-D-glucosamine + G00012 <=> UDP + G00013 (R05983, EC 2.4.1.101). Catalysed by alpha-1,3-mannosyl-glycoprotein beta-1,2-N-acetylglucosaminyltransferase: mgat1a (125893633), mgat1b (125904271).
Dolichyl diphosphate => Dolichyl phosphate. Dolichyl diphosphate + H2O <=> Dolichyl phosphate + Orthophosphate (R01004, EC 3.6.1.43). Catalysed by dolichyldiphosphatase: dolpp1 (125906223).
Polyprenol => Dolichol. Dolichol + NADP+ <=> Polyprenol + NADPH + H+ (R12299, EC 1.3.1.94). Catalysed by 3-oxo-5-alpha-steroid 4-dehydrogenase 3 / polyprenol reductase: srd5a3 (125896382).
Polyprenol => ditrans,polycis-Polyprenal. Polyprenol + NAD+ <=> ditrans,polycis-Polyprenal + NADH + H+ (R13402, EC 1.1.1.441). Catalysed by polyprenol dehydrogenase [NAD(P)H]: dhrsx (125884768), 125899466.
ditrans,polycis-Polyprenal => Dolichal. Dolichal + NADP+ <=> ditrans,polycis-Polyprenal + NADPH + H+ (R13444, EC 1.3.1.94). Catalysed by 3-oxo-5-alpha-steroid 4-dehydrogenase 3 / polyprenol reductase: srd5a3.
Dolichal => Dolichol. Dolichol + NADP+ <=> Dolichal + NADPH + H+ (R13403, EC 1.1.1.441). Catalysed by polyprenol dehydrogenase [NAD(P)H]: dhrsx, 125899466.

[Interactions and regulation (reference wiring, genes placed by orthology)]
man1b1b/man1b1a is linked to man1a1/man1a2/125892532 [MAN1A_C] (relation type not given).
man1a1/man1a2/125892532 [MAN1A_C] is linked to mgat1a/mgat1b (relation type not given).

[Other genes on the map]
125885053: beta-galactoside alpha-2,6-sialyltransferase 2-like isoform X1 [K00779; EC 2.4.3.1]

[Modules complete in this genome]
N-glycan precursor biosynthesis (M00055)
N-glycosylation by oligosaccharyltransferase (M00072)
N-glycan precursor trimming (M00073)
N-glycan biosynthesis, complex type (M00075)
